EMBL GEMs Janibacter corallicola NBRC 107790: Tyrosine metabolism
Organism: Janibacter corallicola NBRC 107790
7 reactions and 4 genes.
The model file names no subsystems; reactions are grouped by the subsystem or pathway that their identifiers have in BiGG, VMH, KEGG or MetaCyc, so a group may be only a fragment of its pathway.

1. 4 Hydroxyphenylpyruvateoxygen oxidoreductase, EC 1.13.11.27
   3-(4-Hydroxyphenyl)pyruvate + O2 → CO2 + Homogentisate  (cytosol)
   Genes: WP_068257030.1

2. Homogentisateoxygen 1 2 oxidoreductase  decyclizing, EC 1.13.11.5
   O2 + Homogentisate → H+ + 4 Maleylacetoacetate  (cytosol)

3. Maleylacetoacetate isomerase, EC 5.2.1.2
   4 Maleylacetoacetate → 4 Fumarylacetoacetate  (cytosol)

4. Fumarylacetoacetase, EC 3.7.1.2
   H2O + 4 Fumarylacetoacetate → Acetoacetate + Fumarate + H+  (cytosol)
   Genes: WP_068250480.1

5. 5 carboxymethyl 2 hydroxymuconate delta isomerase, EC 5.3.3.10
   5-Carboxymethyl-2-hydroxymuconate → 5-Carboxy-2-oxohept-3-enedioate  (cytosol)

6. 2-hydroxyhepta-2,4-diene-1,7-dioate isomerase
   2-Hydroxyhepta-2-4-dienedioate ⇌ 2-Oxohept-3-ene-1,7-dioate  (cytosol)
   Genes: WP_068250207.1

7. 2-oxo-hept-3-ene-1,7-dioate hydratase, EC 4.2.1.-
   H2O + 2-Oxohept-3-ene-1,7-dioate → 2,4-Dihydroxyhept-2-enedioate  (cytosol)
   Genes: WP_068249380.1

Genes: WP_068257030.1, WP_068250480.1, WP_068250207.1, WP_068249380.1